D-ribose degradation in Sphaerotilus mobilis

Class: Carbohydrate metabolism. Proteins placed by automatic annotation (unreviewed entries).

Sub-pathway: D-ribose 5-phosphate from beta-D-ribopyranose
Step 2 of 2: ribokinase (EC 2.7.1.15). Genes: rbsK (EV685_2864, A0A4Q7LHM1)
  D-ribose + ATP = D-ribose 5-phosphate + ADP + H(+) [RHEA:13697]
